Bacteriochlorophyll biosynthesis in Chlorobaculum tepidum TLS

Class: Porphyrin-containing compound metabolism. Proteins placed by automatic annotation (unreviewed entries).

Member: chlorophyllide a reductase (EC 1.3.7.15). Genes: bchZ (CT2125, Q8KAN1)
  3-deacetyl-3-(1-hydroxyethyl)bacteriochlorophyllide a + 2 oxidized [2Fe-2S]-[ferredoxin] + ADP + phosphate = 3-devinyl-3-(1-hydroxyethyl)chlorophyllide a + 2 reduced [2Fe-2S]-[ferredoxin] + ATP + H2O + H(+) [RHEA:48948]
  3-deacetyl-3-vinylbacteriochlorophyllide a + 2 oxidized [2Fe-2S]-[ferredoxin] + ADP + phosphate = chlorophyllide a + 2 reduced [2Fe-2S]-[ferredoxin] + ATP + H2O + H(+) [RHEA:37051]
  bacteriochlorophyllide a + 2 oxidized [2Fe-2S]-[ferredoxin] + ADP + phosphate = 3-acetyl-3-devinylchlorophyllide a + 2 reduced [2Fe-2S]-[ferredoxin] + ATP + H2O + H(+) [RHEA:48944]
